Organism: Sphingobacterium phlebotomi. Proteins placed by automatic annotation (unreviewed entries).

Sub-pathway: 2-oxobutanoate from L-threonine
Step 1 of 1: threonine ammonia-lyase (EC 4.3.1.19). Genes: ilvA (FXV77_01330, A0A5D4HCU0)
  L-threonine = 2-oxobutanoate + NH4(+) [RHEA:22108]

Sub-pathway: L-isoleucine from 2-oxobutanoate
Step 1 of 4: acetolactate synthase (EC 2.2.1.6). Genes: ilvN (FXV77_01375, A0A5D4HC92), ilvB (FXV77_01380, A0A5D4HCV1)
  2 pyruvate + H(+) = (2S)-2-acetolactate + CO2 [RHEA:25249]
Step 2 of 4: ketol-acid reductoisomerase (NADP(+)) (EC 1.1.1.86); ketol-acid reductoisomerase [NAD(P)(+)] (EC 1.1.1.383). Genes: ilvC (FXV77_01365, A0A5D4HGJ8)
  (2R)-2,3-dihydroxy-3-methylbutanoate + NADP(+) = (2S)-2-acetolactate + NADPH + H(+) [RHEA:22068]
  (2R,3R)-2,3-dihydroxy-3-methylpentanoate + NADP(+) = (S)-2-ethyl-2-hydroxy-3-oxobutanoate + NADPH + H(+) [RHEA:13493]
Step 3 of 4: dihydroxy-acid dehydratase (EC 4.2.1.9). Genes: ilvD (FXV77_01385, A0A5D4HBM1)
  (2R)-2,3-dihydroxy-3-methylbutanoate = 3-methyl-2-oxobutanoate + H2O [RHEA:24809]
  (2R,3R)-2,3-dihydroxy-3-methylpentanoate = (S)-3-methyl-2-oxopentanoate + H2O [RHEA:27694]
Step 4 of 4: branched-chain-amino-acid transaminase (EC 2.6.1.42). Genes: ilvE (FXV77_01390, A0A5D4HEE3)
  L-leucine + 2-oxoglutarate = 4-methyl-2-oxopentanoate + L-glutamate [RHEA:18321]
  L-valine + 2-oxoglutarate = 3-methyl-2-oxobutanoate + L-glutamate [RHEA:24813]
  L-isoleucine + 2-oxoglutarate = (S)-3-methyl-2-oxopentanoate + L-glutamate [RHEA:24801]
Step 4 of 4: branched-chain-amino-acid transaminase (EC 2.6.1.42). Genes: FXV77_17040 (A0A5D4H117)
  L-isoleucine + 2-oxoglutarate = (S)-3-methyl-2-oxopentanoate + L-glutamate [RHEA:24801]
  L-leucine + 2-oxoglutarate = 4-methyl-2-oxopentanoate + L-glutamate [RHEA:18321]
  L-valine + 2-oxoglutarate = 3-methyl-2-oxobutanoate + L-glutamate [RHEA:24813]

Pathway: L-isoleucine biosynthesis (amino-acid biosynthesis) in Sphingobacterium phlebotomi.
